Steroid hormone biosynthesis - Dryobates pubescens (Downy woodpecker)
KEGG pathway dpub00140
Organism: Dryobates pubescens (Downy woodpecker) (Eukaryotes > Animals > Birds > other Telluraves)
Projected from a reference pathway through KEGG orthologs, so not all of it need apply to this organism.
Class: Metabolism > Lipid metabolism

[Steroid hormone biosynthesis, cholesterol => pregnenolone => progesterone (module M00107, complete in this genome)]
Step 1: Cholesterol => 20alpha-Hydroxycholesterol. Cholesterol + Oxygen + 2 H+ + 2 Reduced adrenal ferredoxin <=> 20alpha-Hydroxycholesterol + H2O + 2 Oxidized adrenal ferredoxin (R01454, EC 1.14.15.6). Catalysed by cholesterol monooxygenase (side-chain-cleaving): 104310199.
Step 2: 20alpha-Hydroxycholesterol => 20alpha,22beta-Dihydroxycholesterol. 20alpha-Hydroxycholesterol + Oxygen + 2 Reduced adrenal ferredoxin + 2 H+ <=> 20alpha,22beta-Dihydroxycholesterol + H2O + 2 Oxidized adrenal ferredoxin (R04854, EC 1.14.15.6). Catalysed by cholesterol monooxygenase (side-chain-cleaving): 104310199.
Step 3: From the substrate of step 1: Cholesterol => 22(R)-Hydroxycholesterol. Cholesterol + Oxygen + 2 Reduced adrenal ferredoxin + 2 H+ <=> 22(R)-Hydroxycholesterol + H2O + 2 Oxidized adrenal ferredoxin (R02723, EC 1.14.15.6). Catalysed by cholesterol monooxygenase (side-chain-cleaving): 104310199.
Step 4: 22(R)-Hydroxycholesterol => 20alpha,22beta-Dihydroxycholesterol. 22(R)-Hydroxycholesterol + Oxygen + 2 Reduced adrenal ferredoxin + 2 H+ <=> 20alpha,22beta-Dihydroxycholesterol + H2O + 2 Oxidized adrenal ferredoxin (R04855, EC 1.14.15.6). Catalysed by cholesterol monooxygenase (side-chain-cleaving): 104310199.
Step 5: 20alpha,22beta-Dihydroxycholesterol => Pregnenolone. 20alpha,22beta-Dihydroxycholesterol + Oxygen + 2 Reduced adrenal ferredoxin + 2 H+ <=> 4-Methylpentanal + Pregnenolone + 2 H2O + 2 Oxidized adrenal ferredoxin (R03933, EC 1.14.15.6). Catalysed by cholesterol monooxygenase (side-chain-cleaving): 104310199.
Step 6: Pregnenolone <=> Progesterone. Pregnenolone + NAD+ <=> Progesterone + NADH + H+ (R02216, EC 1.1.1.145, 5.3.3.1). Catalysed by 3beta-hydroxy-Delta5-steroid dehydrogenase / steroid Delta-isomerase: 104298412.

[C19/C18-Steroid hormone biosynthesis, pregnenolone => androstenedione => estrone (module M00110, complete in this genome)]
Step 1: Pregnenolone => 17alpha-Hydroxypregnenolone. Pregnenolone + [Reduced NADPH---hemoprotein reductase] + Oxygen <=> 17alpha-Hydroxypregnenolone + [Oxidized NADPH---hemoprotein reductase] + H2O (R03783, EC 1.14.14.19). Catalysed by steroid 17alpha-monooxygenase / 17alpha-hydroxyprogesterone deacetylase: 104307099.
Step 2: 17alpha-Hydroxypregnenolone => Dehydroepiandrosterone. 17alpha-Hydroxypregnenolone + [Reduced NADPH---hemoprotein reductase] + Oxygen <=> Dehydroepiandrosterone + Acetate + [Oxidized NADPH---hemoprotein reductase] + H2O (R08517, EC 1.14.14.32). Catalysed by steroid 17alpha-monooxygenase / 17alpha-hydroxyprogesterone deacetylase: 104307099.
Step 3: Dehydroepiandrosterone => Androstenedione. Dehydroepiandrosterone + NAD+ <=> Androstenedione + NADH + H+ (R01837, EC 1.1.1.145, 5.3.3.1). Catalysed by 3beta-hydroxy-Delta5-steroid dehydrogenase / steroid Delta-isomerase: 104298412.
Step 4: Androstenedione => 19-Hydroxyandrost-4-ene-3,17-dione. Androstenedione + [Reduced NADPH---hemoprotein reductase] + Oxygen <=> 19-Hydroxyandrost-4-ene-3,17-dione + [Oxidized NADPH---hemoprotein reductase] + H2O (R01840, EC 1.14.14.14). Catalysed by aromatase: 104297321.
Step 5: 19-Hydroxyandrost-4-ene-3,17-dione => 19-Oxoandrost-4-ene-3,17-dione. 19-Hydroxyandrost-4-ene-3,17-dione + [Reduced NADPH---hemoprotein reductase] + Oxygen <=> 19-Oxoandrost-4-ene-3,17-dione + [Oxidized NADPH---hemoprotein reductase] + 2 H2O (R04759, EC 1.14.14.14). Catalysed by aromatase: 104297321.
Step 6: 19-Oxoandrost-4-ene-3,17-dione => Estrone. 19-Oxoandrost-4-ene-3,17-dione + Oxygen + [Reduced NADPH---hemoprotein reductase] <=> Estrone + Formate + [Oxidized NADPH---hemoprotein reductase] + H2O (R02351, EC 1.14.14.14). Catalysed by aromatase: 104297321.

[C19-Steroid hormone biosynthesis, pregnenolone => testosterone => dihydrotestosterone (module M00976, complete in this genome)]
Step 1: Pregnenolone => 17alpha-Hydroxypregnenolone. Reaction R03783 (104307099), as in step 1 of module M00110.
Step 2: 17alpha-Hydroxypregnenolone => Dehydroepiandrosterone. Reaction R08517 (104307099), as in step 2 of module M00110.
Step 3: Dehydroepiandrosterone => Androstenedione. Reaction R01837 (104298412), as in step 3 of module M00110.
Step 4: Androstenedione <=> Testosterone. Testosterone + NAD+ <=> Androstenedione + NADH + H+ (R01836, EC 1.1.1.239). Catalysed by 17beta-estradiol 17-dehydrogenase / 3alpha(17beta)-hydroxysteroid dehydrogenase (NAD+): HSD17B2 (104300852). Alternatively: Testosterone + NADP+ <=> Androstenedione + NADPH + H+ (R01838, EC 1.1.1.64). Catalysed by testosterone 17beta-dehydrogenase (NADP+): HSD17B3 (104298795).
Step 5: Testosterone => Dihydrotestosterone. Dihydrotestosterone + NADP+ <=> Testosterone + NADPH + H+ (R02497, EC 1.3.1.22). Catalysed by 3-oxo-5-alpha-steroid 4-dehydrogenase 1: SRD5A1 (104305686); 3-oxo-5-alpha-steroid 4-dehydrogenase 2: SRD5A2 (104300625); 3-oxo-5-alpha-steroid 4-dehydrogenase 3 / polyprenol reductase: SRD5A3 (104299167).

[C19-Steroid hormone biosynthesis (androgen backdoor pathway), pregnenolone => androsterone => dihydrotestosterone (module M00977, partly present)]
Step 1: Pregnenolone => 17alpha-Hydroxypregnenolone. Reaction R03783 (104307099), as in step 1 of module M00110.
Step 2: 17alpha-Hydroxypregnenolone <=> 17alpha-Hydroxyprogesterone. 17alpha-Hydroxypregnenolone + NAD+ <=> 17alpha-Hydroxyprogesterone + NADH + H+ (R03327, EC 1.1.1.145, 5.3.3.1). Catalysed by 3beta-hydroxy-Delta5-steroid dehydrogenase / steroid Delta-isomerase: 104298412.
Step 3: 17alpha-Hydroxyprogesterone => 5alpha-Pregnan-17alpha-ol-3,20-dione. 5alpha-Pregnan-17alpha-ol-3,20-dione + NADP+ <=> 17alpha-Hydroxyprogesterone + NADPH + H+ (R13215, EC 1.3.1.22). Catalysed by 3-oxo-5-alpha-steroid 4-dehydrogenase 1: SRD5A1.
Step 4: 5alpha-Pregnan-17alpha-ol-3,20-dione => 5alpha-Pregnane-3alpha,17alpha-diol-20-one. Reaction R13216 or R13217. No gene is listed for this step.
Step 5: 5alpha-Pregnane-3alpha,17alpha-diol-20-one => Androsterone. 5alpha-Pregnane-3alpha,17alpha-diol-20-one + [Reduced NADPH---hemoprotein reductase] + Oxygen <=> Androsterone + Acetate + [Oxidized NADPH---hemoprotein reductase] + H2O (R13218, EC 1.14.14.32). Catalysed by steroid 17alpha-monooxygenase / 17alpha-hydroxyprogesterone deacetylase: 104307099.
Step 6: Androsterone => Androstan-3alpha,17beta-diol. Androstan-3alpha,17beta-diol + NAD+ <=> Androsterone + NADH + H+ (R13039, EC 1.1.1.-). Catalysed by hydroxysteroid 17beta dehydrogenase 11: 104306270. Alternatively: Androsterone + NADPH + H+ <=> Androstan-3alpha,17beta-diol + NADP+ (R13219, EC 1.1.1.64). Catalysed by testosterone 17beta-dehydrogenase (NADP+): HSD17B3.
Step 7: Androstan-3alpha,17beta-diol => Dihydrotestosterone. Reaction R04330 or R08963. No gene is listed for this step.

[C21-Steroid hormone biosynthesis, progesterone => cortisol/cortisone (module M00109, partly present)]
Step 1: Progesterone => 17alpha-Hydroxyprogesterone. Progesterone + [Reduced NADPH---hemoprotein reductase] + Oxygen <=> 17alpha-Hydroxyprogesterone + [Oxidized NADPH---hemoprotein reductase] + H2O (R02211, EC 1.14.14.19). Catalysed by steroid 17alpha-monooxygenase / 17alpha-hydroxyprogesterone deacetylase: 104307099.
Step 2: 17alpha-Hydroxyprogesterone => 11-Deoxycortisol. Reaction R03326. No gene is listed for this step.
Step 3: 11-Deoxycortisol => Cortisol. Reaction R02843. No gene is listed for this step.
Step 4: Cortisol => Cortisone. Cortisol + NADP+ <=> Cortisone + NADPH + H+ (R02836, EC 1.1.1.146). Catalysed by corticosteroid 11-beta-dehydrogenase isozyme 1: 104296488, HSD11B1 (104296605), HSD11B1L (104300329).

[Further reactions]
21-Hydroxypregnenolone => 11-Deoxycorticosterone. 21-Hydroxypregnenolone + NAD+ <=> 11-Deoxycorticosterone + NADH + H+ (R04163, EC 1.1.1.145, 5.3.3.1). Catalysed by 3beta-hydroxy-Delta5-steroid dehydrogenase / steroid Delta-isomerase: 104298412.
11-Deoxycorticosterone => 5alpha-Dihydrodeoxycorticosterone. 11-Deoxycorticosterone + NADPH + H+ <=> 5alpha-Dihydrodeoxycorticosterone + NADP+ (R08954, EC 1.3.1.22). Catalysed by 3-oxo-5-alpha-steroid 4-dehydrogenase 1: SRD5A1; 3-oxo-5-alpha-steroid 4-dehydrogenase 2: SRD5A2; 3-oxo-5-alpha-steroid 4-dehydrogenase 3 / polyprenol reductase: SRD5A3.
Pregnenolone => 3beta-Hydroxypregn-5-en-20-one sulfate. Pregnenolone + Sulfate <=> 3beta-Hydroxypregn-5-en-20-one sulfate + H2O (R08942, EC 3.1.6.2). Catalysed by steryl-sulfatase: STS (104299247).
Pregnenolone => 7alpha-Hydroxypregnenolone. Pregnenolone + NADPH + H+ + Oxygen <=> 7alpha-Hydroxypregnenolone + NADP+ + H2O (R08943, EC 1.14.14.29). Catalysed by 25/26-hydroxycholesterol 7alpha-hydroxylase: 104303507.
17alpha,21-Dihydroxypregnenolone => 11-Deoxycortisol. 11-Deoxycortisol + H+ + NADH <=> 17alpha,21-Dihydroxypregnenolone + NAD+ (R04849, EC 1.1.1.145, 5.3.3.1). Catalysed by 3beta-hydroxy-Delta5-steroid dehydrogenase / steroid Delta-isomerase: 104298412.
11beta,17alpha,21-Trihydroxypregnenolone => Cortisol. Cortisol + H+ + NADH <=> 11beta,17alpha,21-Trihydroxypregnenolone + NAD+ (R02840, EC 1.1.1.145, 5.3.3.1). Catalysed by 3beta-hydroxy-Delta5-steroid dehydrogenase / steroid Delta-isomerase: 104298412.
Cortisol => Dihydrocortisol. Dihydrocortisol + NADP+ <=> Cortisol + NADPH + H+ (R02841, EC 1.3.1.3). Catalysed by 3-oxo-5-beta-steroid 4-dehydrogenase: AKR1D1 (104296550).
11beta-Hydroxyandrost-4-ene-3,17-dione => Adrenosterone. 11beta-Hydroxyandrost-4-ene-3,17-dione + NADP+ <=> Adrenosterone + NADPH + H+ (R04758, EC 1.1.1.146). Catalysed by corticosteroid 11-beta-dehydrogenase isozyme 1: 104296488, HSD11B1, HSD11B1L.
11beta-Hydroxyandrost-4-ene-3,17-dione => 11beta,17beta-Dihydroxy-4-androsten-3-one. 11beta,17beta-Dihydroxy-4-androsten-3-one + NAD+ <=> 11beta-Hydroxyandrost-4-ene-3,17-dione + NADH + H+ (R08945, EC 1.1.1.62). Catalysed by 17beta-estradiol 17-dehydrogenase / very-long-chain 3-oxoacyl-CoA reductase: HSD17B12 (104303050); 17beta-estradiol 17-dehydrogenase / 3alpha(17beta)-hydroxysteroid dehydrogenase (NAD+): HSD17B2; 17beta-estradiol 17-dehydrogenase / 3beta-hydroxysteroid 3-dehydrogenase: HSD17B7 (104307990).
11beta-Hydroxyandrost-4-ene-3,17-dione => 11beta,17beta-Dihydroxy-4-androsten-3-one. 11beta,17beta-Dihydroxy-4-androsten-3-one + NADP+ <=> 11beta-Hydroxyandrost-4-ene-3,17-dione + NADPH + H+ (R08980, EC 1.1.1.62). Catalysed by 17beta-estradiol 17-dehydrogenase / very-long-chain 3-oxoacyl-CoA reductase: HSD17B12; 17beta-estradiol 17-dehydrogenase / 3alpha(17beta)-hydroxysteroid dehydrogenase (NAD+): HSD17B2; 17beta-estradiol 17-dehydrogenase / 3beta-hydroxysteroid 3-dehydrogenase: HSD17B7.
21-Deoxycortisol => 11beta-Hydroxyandrost-4-ene-3,17-dione. 21-Deoxycortisol + [Reduced NADPH---hemoprotein reductase] + Oxygen <=> 11beta-Hydroxyandrost-4-ene-3,17-dione + Acetate + [Oxidized NADPH---hemoprotein reductase] + H2O (R13460, EC 1.14.14.32). Catalysed by steroid 17alpha-monooxygenase / 17alpha-hydroxyprogesterone deacetylase: 104307099.
17alpha-Hydroxyprogesterone => Androstenedione. 17alpha-Hydroxyprogesterone + [Reduced NADPH---hemoprotein reductase] + Oxygen <=> Androstenedione + Acetate + [Oxidized NADPH---hemoprotein reductase] + H2O (R08518, EC 1.14.14.32). Catalysed by steroid 17alpha-monooxygenase / 17alpha-hydroxyprogesterone deacetylase: 104307099.
Androstenedione => 5beta-Androstane-3,17-dione. 5beta-Androstane-3,17-dione + NADP+ <=> H+ + NADPH + Androstenedione (R01835, EC 1.3.1.3). Catalysed by 3-oxo-5-beta-steroid 4-dehydrogenase: AKR1D1.
Etiocholanolone => Etiocholan-3alpha-ol-17-one 3-glucuronide. Etiocholanolone + UDP-glucuronate <=> Etiocholan-3alpha-ol-17-one 3-glucuronide + UDP (R04352, EC 2.4.1.17). Catalysed by glucuronosyltransferase: 104298572, 104300219, 104308875, 104308876, 104308879, 104308880, 104308881, 104308882, 104308883, 104308884.
Androstenedione => 5alpha-Androstane-3,17-dione. 5alpha-Androstane-3,17-dione + NADP+ <=> Androstenedione + NADPH + H+ (R10242, EC 1.3.1.22). Catalysed by 3-oxo-5-alpha-steroid 4-dehydrogenase 1: SRD5A1; 3-oxo-5-alpha-steroid 4-dehydrogenase 2: SRD5A2; 3-oxo-5-alpha-steroid 4-dehydrogenase 3 / polyprenol reductase: SRD5A3.
Androsterone => Androsterone glucuronide. Androsterone + UDP-glucuronate <=> Androsterone glucuronide + UDP (R02478, EC 2.4.1.17). Catalysed by glucuronosyltransferase: 104298572, 104300219, 104308875, 104308876, 104308879, 104308880, 104308881, 104308882, 104308883, 104308884.
5alpha-Androstane-3,17-dione => Dihydrotestosterone. 5alpha-Androstane-3,17-dione + NADPH + H+ <=> Dihydrotestosterone + NADP+ (R13220, EC 1.1.1.64). Catalysed by testosterone 17beta-dehydrogenase (NADP+): HSD17B3.
Cholesterol => Cholesterol sulfate. Cholesterol + Sulfate <=> Cholesterol sulfate + H2O (R08941, EC 3.1.6.2). Catalysed by steryl-sulfatase: STS.
20alpha-Hydroxycholesterol => 17alpha,20alpha-Dihydroxycholesterol. 20alpha-Hydroxycholesterol + [Reduced NADPH---hemoprotein reductase] + Oxygen <=> 17alpha,20alpha-Dihydroxycholesterol + [Oxidized NADPH---hemoprotein reductase] + H2O (R04853, EC 1.14.14.19). Catalysed by steroid 17alpha-monooxygenase / 17alpha-hydroxyprogesterone deacetylase: 104307099.
17alpha,20alpha-Dihydroxycholesterol => 4-Methylpentanal + 17alpha-Hydroxypregnenolone. 17alpha,20alpha-Dihydroxycholesterol + 2 Oxygen + 4 H+ + 4 Reduced adrenal ferredoxin <=> 17alpha-Hydroxypregnenolone + 4-Methylpentanal + 3 H2O + 4 Oxidized adrenal ferredoxin (R04676, EC 1.14.15.6). Catalysed by cholesterol monooxygenase (side-chain-cleaving): 104310199.
Progesterone => 5alpha-Pregnane-3,20-dione. 5alpha-Pregnane-3,20-dione + NADP+ <=> Progesterone + NADPH + H+ (R02208, EC 1.3.1.22). Catalysed by 3-oxo-5-alpha-steroid 4-dehydrogenase 1: SRD5A1; 3-oxo-5-alpha-steroid 4-dehydrogenase 2: SRD5A2; 3-oxo-5-alpha-steroid 4-dehydrogenase 3 / polyprenol reductase: SRD5A3.
Allopregnanolone => 5alpha-Pregnane-3alpha,17alpha-diol-20-one. Allopregnanolone + [Reduced NADPH---hemoprotein reductase] + Oxygen <=> 5alpha-Pregnane-3alpha,17alpha-diol-20-one + [Oxidized NADPH---hemoprotein reductase] + H2O (R13213, EC 1.14.14.19). Catalysed by steroid 17alpha-monooxygenase / 17alpha-hydroxyprogesterone deacetylase: 104307099.
5alpha-Pregnane-3,20-dione => 5alpha-Pregnan-17alpha-ol-3,20-dione. 5alpha-Pregnane-3,20-dione + [Reduced NADPH---hemoprotein reductase] + Oxygen <=> 5alpha-Pregnan-17alpha-ol-3,20-dione + [Oxidized NADPH---hemoprotein reductase] + H2O (R13212, EC 1.14.14.19). Catalysed by steroid 17alpha-monooxygenase / 17alpha-hydroxyprogesterone deacetylase: 104307099.
Progesterone <=> 5beta-Pregnane-3,20-dione. 5beta-Pregnane-3,20-dione + Acceptor <=> Progesterone + Reduced acceptor (R02215, EC 1.3.99.6). Catalysed by 3-oxo-5-beta-steroid 4-dehydrogenase: AKR1D1.
Corticosterone => 11-Dehydrocorticosterone. Corticosterone + NADP+ <=> 11-Dehydrocorticosterone + NADPH + H+ (R03848, EC 1.1.1.146). Catalysed by corticosteroid 11-beta-dehydrogenase isozyme 1: 104296488, HSD11B1, HSD11B1L.
11beta-Hydroxyprogesterone => 21-Deoxycortisol. 21-Deoxycortisol + [Oxidized NADPH---hemoprotein reductase] + H2O <=> 11beta-Hydroxyprogesterone + [Reduced NADPH---hemoprotein reductase] + Oxygen (R04852, EC 1.14.14.19). Catalysed by steroid 17alpha-monooxygenase / 17alpha-hydroxyprogesterone deacetylase: 104307099.
Progesterone => 5beta-Pregnane-3,20-dione. Progesterone + NADPH + H+ <=> 5beta-Pregnane-3,20-dione + NADP+ (R02219, EC 1.3.1.3). Catalysed by 3-oxo-5-beta-steroid 4-dehydrogenase: AKR1D1.
Dehydroepiandrosterone sulfate => Dehydroepiandrosterone. Dehydroepiandrosterone sulfate + H2O <=> Dehydroepiandrosterone + Sulfate (R03404, EC 3.1.6.2). Catalysed by steryl-sulfatase: STS.
Androstenediol => Testosterone. Testosterone + H+ + NADH <=> Androstenediol + NAD+ (R02499, EC 1.1.1.145, 5.3.3.1). Catalysed by 3beta-hydroxy-Delta5-steroid dehydrogenase / steroid Delta-isomerase: 104298412.
Testosterone => 5beta-Dihydrotestosterone. 5beta-Dihydrotestosterone + NADP+ <=> Testosterone + NADPH + H+ (R02498, EC 1.3.1.3). Catalysed by 3-oxo-5-beta-steroid 4-dehydrogenase: AKR1D1.
Testosterone => 19-Hydroxytestosterone. Testosterone + [Reduced NADPH---hemoprotein reductase] + Oxygen <=> 19-Hydroxytestosterone + [Oxidized NADPH---hemoprotein reductase] + H2O (R02501, EC 1.14.14.14). Catalysed by aromatase: 104297321.
19-Hydroxytestosterone => 19-Oxotestosterone. 19-Hydroxytestosterone + [Reduced NADPH---hemoprotein reductase] + Oxygen <=> 19-Oxotestosterone + [Oxidized NADPH---hemoprotein reductase] + 2 H2O (R04761, EC 1.14.14.14). Catalysed by aromatase: 104297321.
19-Oxotestosterone => Estradiol-17beta. 19-Oxotestosterone + Oxygen + [Reduced NADPH---hemoprotein reductase] <=> Estradiol-17beta + Formate + [Oxidized NADPH---hemoprotein reductase] + H2O (R03087, EC 1.14.14.14). Catalysed by aromatase: 104297321.
Estradiol-17beta <=> Estrone. Estradiol-17beta + NAD+ <=> Estrone + NADH + H+ (R02352, EC 1.1.1.62). Catalysed by 17beta-estradiol 17-dehydrogenase / very-long-chain 3-oxoacyl-CoA reductase: HSD17B12; 17beta-estradiol 17-dehydrogenase / 3alpha(17beta)-hydroxysteroid dehydrogenase (NAD+): HSD17B2; 17beta-estradiol 17-dehydrogenase / 3beta-hydroxysteroid 3-dehydrogenase: HSD17B7.
2-Hydroxyestrone => 2-Methoxyestrone. 2-Hydroxyestrone + S-Adenosyl-L-methionine <=> 2-Methoxyestrone + S-Adenosyl-L-homocysteine (R04762, EC 2.1.1.6). Catalysed by catechol O-methyltransferase: COMT (104309657).
2-Methoxyestrone => 2-Methoxyestrone 3-glucuronide. 2-Methoxyestrone + UDP-glucuronate <=> 2-Methoxyestrone 3-glucuronide + UDP (R04353, EC 2.4.1.17). Catalysed by glucuronosyltransferase: 104298572, 104300219, 104308875, 104308876, 104308879, 104308880, 104308881, 104308882, 104308883, 104308884.
Estrone => 16alpha-Hydroxyestrone. Estrone + H+ + Oxygen + NADPH <=> 16alpha-Hydroxyestrone + NADP+ + H2O (R02356, EC 1.14.14.1). Catalysed by cytochrome P450 family 3 subfamily A: 104297083, 104297093.
Estrone => Estrone glucuronide. Estrone + UDP-glucuronate <=> Estrone glucuronide + UDP (R02358, EC 2.4.1.17). Catalysed by glucuronosyltransferase: 104298572, 104300219, 104308875, 104308876, 104308879, 104308880, 104308881, 104308882, 104308883, 104308884.
Estradiol-17beta <=> Estrone. Estradiol-17beta + NADP+ <=> Estrone + NADPH + H+ (R02353, EC 1.1.1.62). Catalysed by 17beta-estradiol 17-dehydrogenase / very-long-chain 3-oxoacyl-CoA reductase: HSD17B12; 17beta-estradiol 17-dehydrogenase / 3alpha(17beta)-hydroxysteroid dehydrogenase (NAD+): HSD17B2; 17beta-estradiol 17-dehydrogenase / 3beta-hydroxysteroid 3-dehydrogenase: HSD17B7.
Estradiol-17beta => 2-Hydroxyestradiol. Estradiol-17beta + H+ + Oxygen + NADH <=> 2-Hydroxyestradiol + NAD+ + H2O (R03088, EC 1.14.14.1). Catalysed by cytochrome P450 family 1 subfamily B1: 104310306.
2-Hydroxyestradiol => 2-Methoxy-17beta-estradiol. 2-Hydroxyestradiol + S-Adenosyl-L-methionine <=> 2-Methoxy-17beta-estradiol + S-Adenosyl-L-homocysteine (R04764, EC 2.1.1.6). Catalysed by catechol O-methyltransferase: COMT.
2-Methoxy-17beta-estradiol => 2-Methoxy-estradiol-17beta 3-glucuronide. 2-Methoxy-17beta-estradiol + UDP-glucuronate <=> 2-Methoxy-estradiol-17beta 3-glucuronide + UDP (R04354, EC 2.4.1.17). Catalysed by glucuronosyltransferase: 104298572, 104300219, 104308875, 104308876, 104308879, 104308880, 104308881, 104308882, 104308883, 104308884.
Estriol <=> 16alpha-Hydroxyestrone. Estriol + NAD+ <=> 16alpha-Hydroxyestrone + NADH + H+ (R04681, EC 1.1.1.62). Catalysed by 17beta-estradiol 17-dehydrogenase / very-long-chain 3-oxoacyl-CoA reductase: HSD17B12; 17beta-estradiol 17-dehydrogenase / 3alpha(17beta)-hydroxysteroid dehydrogenase (NAD+): HSD17B2; 17beta-estradiol 17-dehydrogenase / 3beta-hydroxysteroid 3-dehydrogenase: HSD17B7.
Estriol <=> 16alpha-Hydroxyestrone. Estriol + NADP+ <=> 16alpha-Hydroxyestrone + NADPH + H+ (R04682, EC 1.1.1.62). Catalysed by 17beta-estradiol 17-dehydrogenase / very-long-chain 3-oxoacyl-CoA reductase: HSD17B12; 17beta-estradiol 17-dehydrogenase / 3alpha(17beta)-hydroxysteroid dehydrogenase (NAD+): HSD17B2; 17beta-estradiol 17-dehydrogenase / 3beta-hydroxysteroid 3-dehydrogenase: HSD17B7.
Estriol => 16-Glucuronide-estriol. UDP-glucuronate + Estriol <=> UDP + 16-Glucuronide-estriol (R04683, EC 2.4.1.17). Catalysed by glucuronosyltransferase: 104298572, 104300219, 104308875, 104308876, 104308879, 104308880, 104308881, 104308882, 104308883, 104308884.
Estradiol-17beta => 2-Hydroxyestradiol. Estradiol-17beta + H+ + Oxygen + NADPH <=> 2-Hydroxyestradiol + NADP+ + H2O (R03090, EC 1.14.14.1). Catalysed by cytochrome P450 family 1 subfamily B1: 104310306.
Estradiol-17beta => Estradiol-17beta 3-glucuronide. Estradiol-17beta + UDP-glucuronate <=> Estradiol-17beta 3-glucuronide + UDP (R03091, EC 2.4.1.17). Catalysed by glucuronosyltransferase: 104298572, 104300219, 104308875, 104308876, 104308879, 104308880, 104308881, 104308882, 104308883, 104308884.
Testosterone => Testosterone glucuronide. Testosterone + UDP-glucuronate <=> Testosterone glucuronide + UDP (R02502, EC 2.4.1.17). Catalysed by glucuronosyltransferase: 104298572, 104300219, 104308875, 104308876, 104308879, 104308880, 104308881, 104308882, 104308883, 104308884.
Dehydroepiandrosterone <=> 16alpha-Hydroxydehydroepiandrosterone. Dehydroepiandrosterone + H+ + Oxygen + NADPH <=> 16alpha-Hydroxydehydroepiandrosterone + NADP+ + H2O (R03408, EC 1.14.14.1). Catalysed by cytochrome P450 family 2 subfamily C: 104297684, 104301981; cytochrome P450 family 2 subfamily D: 104301982; cytochrome P450 family 3 subfamily A: 104297083, 104297093.
16alpha-Hydroxydehydroepiandrosterone => 16alpha-Hydroxyandrost-4-ene-3,17-dione. 16alpha-Hydroxyandrost-4-ene-3,17-dione + H+ + NADH <=> 16alpha-Hydroxydehydroepiandrosterone + NAD+ (R04678, EC 1.1.1.145, 5.3.3.1). Catalysed by 3beta-hydroxy-Delta5-steroid dehydrogenase / steroid Delta-isomerase: 104298412.
Dehydroepiandrosterone => 7alpha-Hydroxydehydroepiandrosterone. Dehydroepiandrosterone + Oxygen + [Reduced NADPH---hemoprotein reductase] <=> 7alpha-Hydroxydehydroepiandrosterone + [Oxidized NADPH---hemoprotein reductase] + H2O (R08961, EC 1.14.14.23). Catalysed by cholesterol 7alpha-monooxygenase: 104303479.
Aldosterone => 11beta,21-Dihydroxy-3,20-oxo-5beta-pregnan-18-al. 11beta,21-Dihydroxy-3,20-oxo-5beta-pregnan-18-al + NADP+ <=> Aldosterone + NADPH + H+ (R03713, EC 1.3.1.3). Catalysed by 3-oxo-5-beta-steroid 4-dehydrogenase: AKR1D1.
Cortisone => 17alpha,21-Dihydroxy-5beta-pregnane-3,11,20-trione. 17alpha,21-Dihydroxy-5beta-pregnane-3,11,20-trione + NADP+ <=> Cortisone + NADPH + H+ (R02893, EC 1.3.1.3). Catalysed by 3-oxo-5-beta-steroid 4-dehydrogenase: AKR1D1.
Tetrahydrocorticosterone => 3alpha,21-Dihydroxy-5beta-pregnane-11,20-dione. Tetrahydrocorticosterone + NADP+ <=> 3alpha,21-Dihydroxy-5beta-pregnane-11,20-dione + NADPH + H+ (R04840, EC 1.1.1.146). Catalysed by corticosteroid 11-beta-dehydrogenase isozyme 1: 104296488, HSD11B1, HSD11B1L.

[Other genes on the map]
DHRS11 (104307784): dehydrogenase/reductase SDR family member 11 [K22970; EC 1.1.1.62, 1.1.1.270]

[Modules complete in this genome]
Steroid hormone biosynthesis, cholesterol => pregnenolone => progesterone (M00107)
C19/C18-Steroid hormone biosynthesis, pregnenolone => androstenedione => estrone (M00110)
C19-Steroid hormone biosynthesis, pregnenolone => testosterone => dihydrotestosterone (M00976)
